Phospholipid metabolism in Limosilactobacillus gastricus DSM 16045

Class: Lipid metabolism. Proteins placed by automatic annotation (unreviewed entries).

Member: acyl phosphate:glycerol-3-phosphate acyltransferase (EC 2.3.1.275). Genes: plsY (FC60_GL001683, A0A0R1VB23)
  an acyl phosphate + sn-glycerol 3-phosphate = a 1-acyl-sn-glycero-3-phosphate + phosphate [RHEA:34075]
Member: phosphate acyltransferase (EC 2.3.1.274). Genes: plsX (FC60_GL000661, A0A0R1VHG0)
  a fatty acyl-[ACP] + phosphate = an acyl phosphate + holo-[ACP] [RHEA:42292]
